One subsystem of EMBL GEMs Idiomarina indica CGMCC 1 10824, a genome-scale metabolic model of Idiomarina indica CGMCC 1 10824: 14 reactions and 21 genes.
The model file names no subsystems; reactions are grouped by the subsystem or pathway that their identifiers have in BiGG, VMH, KEGG or MetaCyc, so a group may be only a fragment of its pathway.

reaction | equation | compartment | EC | gene rule | PMID
Cytochrome c oxidase, synechocystis (2 protons) | 4 H+ [cytosol] + 0.5 O2 [periplasm] + 2 Ferrocytochrome c6 [periplasm] => 2 H+ [periplasm] + H2O [periplasm] + 2 Ferricytochrome c6 [periplasm] | several | - | - | -
Cytochrome oxidase bd (ubiquinol-8: 2 protons) (periplasm) | 2 H+ [cytosol] + 0.5 O2 [cytosol] + Ubiquinol-8 [cytosol] => H2O [cytosol] + Ubiquinone-8 [cytosol] + 2 H+ [periplasm] | several | - | WP_092593863.1 and WP_092593864.1 | -
Glucose dehydrogenase (ubiquinone-8 as acceptor) (periplasm) | Ubiquinone-8 [cytosol] + D-Glucose [periplasm] + H2O [periplasm] => Ubiquinol-8 [cytosol] + D-Gluconate [periplasm] + H+ [periplasm] | several | - | WP_092593945.1 | -
NADH dehydrogenase (menaquinone-8 & 0 protons) | H+ + Menaquinone 8 + NADH => Menaquinol 8 + NAD+ | cytosol | - | WP_092591698.1 or WP_092593853.1 | -
NADH dehydrogenase (ubiquinone-8 ) | H+ + NADH + Ubiquinone-8 => NAD+ + Ubiquinol-8 | cytosol | - | WP_092593853.1 | -
NADH dehydrogenase (demethylmenaquinone-8 & 0 protons) | 2-Demethylmenaquinone 8 + H+ + NADH => 2-Demethylmenaquinol 8 + NAD+ | cytosol | - | WP_092593853.1 | -
NADPH Quinone Reductase (Menaquinone-8) | H+ + Menaquinone 8 + NADPH => Menaquinol 8 + NADP+ | cytosol | - | WP_092591698.1 | -
NAD transhydrogenase | NAD+ + NADPH => NADH + NADP+ | cytosol | 1.6.1.3 | WP_092592912.1 | -
QRr | H+ + NADPH + Ubiquinone => NADP+ + Ubiquinol | cytosol | - | WP_092591133.1 | -
Succinate dehyrdogenase | FADH2 + Ubiquinone-8 => FAD + Ubiquinol-8 | cytosol | - | WP_092591265.1 and WP_092591267.1 and WP_092591269.1 and WP_092591271.1 | -
Succinate dehydrogenase (irreversible) | Ubiquinone-8 + Succinate => Fumarate + Ubiquinol-8 | cytosol | - | WP_092591265.1 and WP_092591267.1 and WP_092591269.1 and WP_092591271.1 | -
Thioredoxin reductase (NADPH) | H+ + NADPH + Oxidized thioredoxin => NADP+ + Reduced thioredoxin | cytosol | 1.8.1.9 | WP_092590663.1 or WP_092593328.1 or (WP_092590663.1 and WP_092593328.1) or (WP_092590663.1 and WP_092593511.1) | -
CYO1b | 0.5 O2 + 2 Ferrocytochrome c C42H53FeN8O6S2 => H2O + 2 Ferricytochrome c | cytosol | - | WP_092592952.1 and WP_092592954.1 and WP_092592956.1 and WP_092592958.1 | -
CYO1 KT | 2 H+ [cytosol] + Ubiquinol-8 [cytosol] + 2 Ferricytochrome c [cytosol] => Ubiquinone-8 [cytosol] + 2 H+ [periplasm] + 2 Ferrocytochrome c C42H53FeN8O6S2 [cytosol] | several | - | WP_092591733.1 and WP_092591735.1 and WP_092591737.1 | -

Subsystem: Oxidative Phosphorylation